One subsystem of EMBL GEMs Geobacillus thermodenitrificans NG80 2, a genome-scale metabolic model of Geobacillus thermodenitrificans NG80 2: 3 reactions and 3 genes.
The model file names no subsystems; reactions are grouped by the subsystem or pathway that their identifiers have in BiGG, VMH, KEGG or MetaCyc, so a group may be only a fragment of its pathway.

- ATP + (R)-Glycerate → 3-Phospho-D-glycerate + ADP + H+ in the cytosol. Glycerate kinase (EC 2.7.1.31), encoded by GD3902_RS09440.
- Glyoxylate + H+ + NADH → Glycolate + NAD+ in the cytosol. Glycolate dehydrogenase (NAD) (EC 1.1.1.79), encoded by WP_008881227.1 or WP_041264695.1.
- Glyoxylate + H+ + NADPH → Glycolate + NADP+ in the cytosol. Glycolate dehydrogenase (NADP) (EC 1.1.1.79), encoded by WP_008881227.1 or WP_041264695.1.

Genes: GD3902_RS09440, WP_008881227.1, WP_041264695.1

Subsystem: Glyoxylate Metabolism